EMBL GEMs Clostridium magnum DSM 2767: Murein Recycling
Organism: Clostridium magnum DSM 2767
11 reactions and 12 genes.
The model file names no subsystems; reactions are grouped by the subsystem or pathway that their identifiers have in BiGG, VMH, KEGG or MetaCyc, so a group may be only a fragment of its pathway.

- H2O + Two disacharide linked murein units, tetrapeptide corsslinked tetrapeptide (A2pm->D-ala) (middle of chain) => Two linked disacharide tetrapeptide murein units (uncrosslinked, middle of chain) in the periplasm. Murein D,D-endopeptidase (murein4px4p) (periplasm), no gene assigned.
- Two linked disacharide tetrapeptide murein units (uncrosslinked, middle of chain) => 2 N-Acetyl-D-glucosamine(anhydrous)N-Acetylmuramyl-tetrapeptide in the periplasm. Murein lytic transglycosylase (murein4p4p) (periplasm), encoded by WP_066617321.1 or WP_066618321.1 or WP_066622301.1.
- N-Acetyl-D-glucosamine(anhydrous)N-Acetylmuramyl-tetrapeptide + H2O => L-alanine-D-glutamate-meso-2,6-diaminoheptanedioate-D-alanine + N-Acetyl-D-glucosamine(anhydrous)N-Acetylmuramic acid in the periplasm. N-Acetyl-D-glucosamine(anhydrous)N-Acetylmuramyl-tetrapeptide amidase (periplasm), encoded by WP_066628478.1 or WP_066629581.1.
- ATP [cytosol] + H2O [cytosol] + L-alanine-D-glutamate-meso-2,6-diaminoheptanedioate-D-alanine [periplasm] => L-alanine-D-glutamate-meso-2,6-diaminoheptanedioate-D-alanine [cytosol] + ADP [cytosol] + H+ [cytosol] + Phosphate [cytosol]. Tetrapeptide (LalaDgluMdapDala) transport via ABC system (periplasm), no gene assigned.
- L-alanine-D-glutamate-meso-2,6-diaminoheptanedioate-D-alanine + H2O => L-alanine-D-glutamate-meso-2,6-diaminoheptanedioate + D-Alanine in the cytosol. Tetrapeptide L,D-carboxypeptidase, encoded by WP_066627148.1.
- L-alanine-D-glutamate-meso-2,6-diaminoheptanedioate + H2O => Meso-2,6-Diaminoheptanedioate + L-alanine-D-glutamate in the cytosol. L-alanyl-gamma-D-glutamyl-meso-diaminopimelate hydrolase, no gene assigned.
- L-alanine-D-glutamate <=> L-alanine-L-glutamate in the cytosol. L-alanyl-gamma-glutamate epimerase (EC 5.1.1.20), no gene assigned.
- L-alanine-L-glutamate + H2O => L-Alanine + L-Glutamate in the cytosol. L-alanyl-gamma-L-glutamate peptidase (EC 3.4.13.18), encoded by WP_066626282.1.
- H2O + Two disacharide linked murein units, pentapeptide corsslinked tripeptide (A2pm->A2pm) (middle of chain) => Two linked disacharide pentapeptide and tripeptide murein units (uncrosslinked, middle of chain) in the periplasm. Murein L,D-endopeptidase (murein5px3p) (periplasm), encoded by WP_066618378.1 or WP_066618906.1 or WP_066620183.1 or WP_066624287.1 or WP_082831761.1.
- Two linked disacharide tetrapeptide and tripeptide murein units (uncrosslinked, middle of chain) => N-Acetyl-D-glucosamine(anhydrous)N-Acetylmuramyl-tripeptide + N-Acetyl-D-glucosamine(anhydrous)N-Acetylmuramyl-tetrapeptide in the periplasm. Murein lytic transglycosylase (murein4p3p) (periplasm), encoded by WP_066617321.1 or WP_066618321.1 or WP_066622301.1.
- N-Acetyl-D-glucosamine(anhydrous)N-Acetylmuramyl-tripeptide + H2O => L-alanine-D-glutamate-meso-2,6-diaminoheptanedioate + N-Acetyl-D-glucosamine(anhydrous)N-Acetylmuramic acid in the periplasm. N-Acetyl-D-glucosamine(anhydrous)N-Acetylmuramyl-tripeptide amidase (periplasm), encoded by WP_066628478.1 or WP_066629581.1.

Genes: WP_066627148.1, WP_066628478.1, WP_066629581.1, WP_066626282.1, WP_066618378.1, WP_066618906.1, WP_066620183.1, WP_066624287.1, WP_082831761.1, WP_066617321.1, WP_066618321.1, WP_066622301.1